Folate biosynthesis - Hydractinia symbiolongicarpus
KEGG pathway hsy00790
Organism: Hydractinia symbiolongicarpus (Eukaryotes > Animals > other Eumetazoa > Cnidarians)
The steps and any description are KEGG's general ones. This genome's genes are matched to them by orthology.
Class: Metabolism > Metabolism of cofactors and vitamins

Tetrahydrobiopterin biosynthesis, GTP => BH4 (module M00842, complete in this genome):
(1) GTP => Formamidopyrimidine nucleoside triphosphate. GTP + H2O <=> Formamidopyrimidine nucleoside triphosphate (R00428, EC 3.5.4.16). Catalysed by GTP cyclohydrolase IA: 130658027.
(2) Formamidopyrimidine nucleoside triphosphate => 2,5-Diaminopyrimidine nucleoside triphosphate. Formamidopyrimidine nucleoside triphosphate + H2O <=> 2,5-Diaminopyrimidine nucleoside triphosphate + Formate (R05046, EC 3.5.4.16). Catalysed by GTP cyclohydrolase IA: 130658027.
(3) 2,5-Diaminopyrimidine nucleoside triphosphate <=> 2,5-Diamino-6-(5'-triphosphoryl-3',4'-trihydroxy-2'-oxopentyl)-amino-4-oxopyrimidine (R05048, EC 3.5.4.16). Catalysed by GTP cyclohydrolase IA: 130658027.
(4) 2,5-Diamino-6-(5'-triphosphoryl-3',4'-trihydroxy-2'-oxopentyl)-amino-4-oxopyrimidine => 7,8-Dihydroneopterin 3'-triphosphate. 7,8-Dihydroneopterin 3'-triphosphate + H2O <=> 2,5-Diamino-6-(5'-triphosphoryl-3',4'-trihydroxy-2'-oxopentyl)-amino-4-oxopyrimidine (R04639, EC 3.5.4.16). Catalysed by GTP cyclohydrolase IA: 130658027.
(5) 7,8-Dihydroneopterin 3'-triphosphate => 6-Pyruvoyltetrahydropterin. 7,8-Dihydroneopterin 3'-triphosphate <=> 6-Pyruvoyltetrahydropterin + Triphosphate (R04286, EC 4.2.3.12). Catalysed by 6-pyruvoyltetrahydropterin/6-carboxytetrahydropterin synthase: 130644663, 130644668.
(6) 6-Pyruvoyltetrahydropterin => Tetrahydrobiopterin. Tetrahydrobiopterin + 2 NADP+ <=> 6-Pyruvoyltetrahydropterin + 2 NADPH + 2 H+ (R08208, EC 1.1.1.153). Catalysed by sepiapterin reductase: 130658041, 130658042.

Molybdenum cofactor biosynthesis, GTP => molybdenum cofactor (module M00880, complete in this genome):
(1) GTP => (8S)-3',8-Cyclo-7,8-dihydroguanosine 5'-triphosphate. GTP + S-Adenosyl-L-methionine + Reduced acceptor <=> (8S)-3',8-Cyclo-7,8-dihydroguanosine 5'-triphosphate + 5'-Deoxyadenosine + L-Methionine + Acceptor (R09394, EC 4.1.99.22). Catalysed by GTP 3',8-cyclase / cyclic pyranopterin monophosphate synthase: 130641515.
(2) (8S)-3',8-Cyclo-7,8-dihydroguanosine 5'-triphosphate => Precursor Z. (8S)-3',8-Cyclo-7,8-dihydroguanosine 5'-triphosphate + H2O <=> Precursor Z + Diphosphate (R11372, EC 4.6.1.17). Catalysed by GTP 3',8-cyclase / cyclic pyranopterin monophosphate synthase: 130641515.
(3) Precursor Z => Molybdopterin. Precursor Z + 2 Thiocarboxy-[sulfur-carrier protein] <=> Molybdopterin + 2 Sulfur-carrier protein (R09395, EC 2.8.1.12). Catalysed by molybdopterin synthase catalytic subunit: 130654104.
(4) Molybdopterin => Adenylated molybdopterin. ATP + Molybdopterin <=> Diphosphate + Adenylated molybdopterin (R09726, EC 2.7.7.75). Catalysed by gephyrin: 130656124.
(5) Adenylated molybdopterin => Molybdoenzyme molybdenum cofactor. Adenylated molybdopterin + Molybdate <=> Molybdoenzyme molybdenum cofactor + AMP + H2O (R09735, EC 2.10.1.1). Catalysed by gephyrin: 130656124.

Tetrahydrofolate biosynthesis, GTP => THF (module M00126, partly present):
(1) GTP => Formamidopyrimidine nucleoside triphosphate. Reaction R00428 (130658027), as in step 1 of module M00842.
(2) Formamidopyrimidine nucleoside triphosphate => 2,5-Diaminopyrimidine nucleoside triphosphate. Reaction R05046 (130658027), as in step 2 of module M00842.
(3) 2,5-Diaminopyrimidine nucleoside triphosphate => 2,5-Diamino-6-(5'-triphosphoryl-3',4'-trihydroxy-2'-oxopentyl)-amino-4-oxopyrimidine. Reaction R05048 (130658027), as in step 3 of module M00842.
(4) 2,5-Diamino-6-(5'-triphosphoryl-3',4'-trihydroxy-2'-oxopentyl)-amino-4-oxopyrimidine => 7,8-Dihydroneopterin 3'-triphosphate. Reaction R04639 (130658027), as in step 4 of module M00842.
(5) 7,8-Dihydroneopterin 3'-triphosphate => Dihydroneopterin phosphate. Reaction R04638. No gene is listed for this step.
(6) Dihydroneopterin phosphate => 7,8-Dihydroneopterin. Reaction R04621. No gene is listed for this step.
Alternative to steps 5-6: 7,8-Dihydroneopterin 3'-triphosphate => 7,8-Dihydroneopterin. 7,8-Dihydroneopterin 3'-triphosphate + 3 H2O <=> 7,8-Dihydroneopterin + 3 Orthophosphate (R04620, EC 3.1.3.1). Catalysed by alkaline phosphatase: 130630226, 130630464; alkaline phosphatase D: 130655131.
(7) 7,8-Dihydroneopterin => 6-(Hydroxymethyl)-7,8-dihydropterin. Reaction R03504. No gene is listed for this step.
(8) 6-(Hydroxymethyl)-7,8-dihydropterin => 6-Hydroxymethyl-7,8-dihydropterin diphosphate. Reaction R03503. No gene is listed for this step.
(9) From the product of step 7: 6-(Hydroxymethyl)-7,8-dihydropterin => Dihydropteroate. Reaction R03066. No gene is listed for this step.
(10) From the product of step 8: 6-Hydroxymethyl-7,8-dihydropterin diphosphate => Dihydropteroate. Reaction R03067. No gene is listed for this step.
(11) Dihydropteroate => Dihydrofolate. ATP + Dihydropteroate + L-Glutamate <=> ADP + Orthophosphate + Dihydrofolate (R02237, EC 6.3.2.17). Catalysed by folylpolyglutamate synthase: 130662750.
(12) Dihydrofolate <=> Tetrahydrofolate. Tetrahydrofolate + NAD+ <=> Dihydrofolate + NADH + H+ (R00936, EC 1.5.1.3). Catalysed by dihydrofolate reductase: 130657902. Alternatively: Tetrahydrofolate + NADP+ <=> Dihydrofolate + NADPH + H+ (R00939, EC 1.5.1.3). Catalysed by dihydrofolate reductase: 130657902.

Further reactions:
7,8-Dihydroneopterin 3'-triphosphate => 6-Carboxy-5,6,7,8-tetrahydropterin. 7,8-Dihydroneopterin 3'-triphosphate + H2O <=> 6-Carboxy-5,6,7,8-tetrahydropterin + Acetaldehyde + Triphosphate (R09959, EC 4.1.2.50). Catalysed by 6-pyruvoyltetrahydropterin/6-carboxytetrahydropterin synthase: 130644663, 130644668.
Dihydrofolate <=> Folate. Dihydrofolate + NAD+ <=> Folate + NADH + H+ (R02235, EC 1.5.1.3). Catalysed by dihydrofolate reductase: 130657902.
Folate => Tetrahydrofolate. Tetrahydrofolate + 2 NAD+ <=> Folate + 2 NADH + 2 H+ (R00937, EC 1.5.1.3). Catalysed by dihydrofolate reductase: 130657902.
Tetrahydrofolate <=> THF-L-glutamate. ATP + Tetrahydrofolate + L-Glutamate <=> ADP + Orthophosphate + THF-L-glutamate (R00942, EC 6.3.2.17). Catalysed by folylpolyglutamate synthase: 130662750.
Folate => Tetrahydrofolate. Tetrahydrofolate + 2 NADP+ <=> Folate + 2 NADPH + 2 H+ (R00940, EC 1.5.1.3). Catalysed by dihydrofolate reductase: 130657902.
Dihydrofolate <=> Folate. Dihydrofolate + NADP+ <=> Folate + NADPH + H+ (R02236, EC 1.5.1.3). Catalysed by dihydrofolate reductase: 130657902.
6-Pyruvoyltetrahydropterin => 6-Lactoyl-5,6,7,8-tetrahydropterin. 6-Lactoyl-5,6,7,8-tetrahydropterin + NADP+ <=> 6-Pyruvoyltetrahydropterin + NADPH + H+ (R04285, EC 1.1.1.184). Catalysed by carbonyl reductase 1: 130655920, 130655922.
6-Lactoyl-5,6,7,8-tetrahydropterin => Tetrahydrobiopterin. Tetrahydrobiopterin + NADP+ <=> 6-Lactoyl-5,6,7,8-tetrahydropterin + NADPH + H+ (R01813, EC 1.1.1.153). Catalysed by sepiapterin reductase: 130658041, 130658042.
Tetrahydrobiopterin => 4a-Hydroxytetrahydrobiopterin. L-Phenylalanine + Tetrahydrobiopterin + Oxygen <=> L-Tyrosine + 4a-Hydroxytetrahydrobiopterin (R07211, EC 1.14.16.1). Catalysed by phenylalanine-4-hydroxylase: 130654060.
4a-Hydroxytetrahydrobiopterin => Dihydrobiopterin. 4a-Hydroxytetrahydrobiopterin <=> Dihydrobiopterin + H2O (R04734, EC 4.2.1.96). Catalysed by 4a-hydroxytetrahydrobiopterin dehydratase: 130656389.
Dihydrobiopterin <=> Tetrahydrobiopterin. Dihydrobiopterin + NADH + H+ <=> Tetrahydrobiopterin + NAD+ (R01793, EC 1.5.1.34). Catalysed by dihydropteridine reductase: 130644194, 130646191.
Dihydrobiopterin <=> Tetrahydrobiopterin. Dihydrobiopterin + NADPH + H+ <=> Tetrahydrobiopterin + NADP+ (R01794, EC 1.5.1.34). Catalysed by dihydropteridine reductase: 130644194, 130646191.
7,8-Dihydrobiopterin => Tetrahydrobiopterin. Tetrahydrobiopterin + NADP+ <=> 7,8-Dihydrobiopterin + NADPH + H+ (R11765, EC 1.5.1.3). Catalysed by dihydrofolate reductase: 130657902.
Sepiapterin => 7,8-Dihydrobiopterin. 7,8-Dihydrobiopterin + NADP+ <=> Sepiapterin + NADPH + H+ (R02975, EC 1.1.1.153, 1.1.1.184). Catalysed by sepiapterin reductase: 130658041, 130658042; carbonyl reductase 1: 130655920, 130655922.
6-Pyruvoyltetrahydropterin => 6-(1'-Hydroxy-2'-oxopropyl)-tetrahydropterin. 6-(1'-Hydroxy-2'-oxopropyl)-tetrahydropterin + NADP+ <=> 6-Pyruvoyltetrahydropterin + NADPH + H+ (R11763, EC 1.1.1.153). Catalysed by sepiapterin reductase: 130658041, 130658042.
THF-polyglutamate <=> THF-polyglutamate. ATP + THF-polyglutamate(n) + L-Glutamate <=> ADP + Orthophosphate + THF-polyglutamate(n+1) (R04241, EC 6.3.2.17). Catalysed by folylpolyglutamate synthase: 130662750.
THF-polyglutamate => Tetrahydrofolate. THF-polyglutamate + (n-1) H2O <=> Tetrahydrofolate + (n-1) L-Glutamate (R04242, EC 3.4.19.9). Catalysed by gamma-glutamyl hydrolase: 130614116, 130614317, 130614373, 130625609, 130625920, 130644188, 130644622, 130645265, 130646186, 130656966.

Modules complete in this genome:
Tetrahydrobiopterin biosynthesis, GTP => BH4 (M00842)
Molybdenum cofactor biosynthesis, GTP => molybdenum cofactor (M00880)
